Organism: Methylobacterium pseudosasicola. Proteins placed by automatic annotation (unreviewed entries).

Member: 3-hydroxyisobutyrate dehydrogenase (EC 1.1.1.31). Genes: SAMN05192568_100194 (A0A1I4F5W3)
  3-hydroxy-2-methylpropanoate + NAD(+) = 2-methyl-3-oxopropanoate + NADH + H(+) [RHEA:17681]

Pathway: L-valine degradation (amino-acid degradation) in Methylobacterium pseudosasicola.
